Organism: Staphylococcus argenteus. Proteins placed by automatic annotation (unreviewed entries).

Sub-pathway: pimeloyl-CoA from pimelate
Step 1 of 1: 6-carboxyhexanoate--CoA ligase (EC 6.2.1.14). Genes: bioW (BN1326_140226, A0A7U7PWQ5)
  heptanedioate + ATP + CoA = 6-carboxyhexanoyl-CoA + AMP + diphosphate [RHEA:14781]

Pathway: pimeloyl-CoA biosynthesis (metabolic intermediate metabolism) in Staphylococcus argenteus.
